One subsystem of EMBL GEMs Polaromonas jejuensis NBRC 106434, a genome-scale metabolic model of Polaromonas jejuensis NBRC 106434: 4 reactions and 5 genes.
The model file names no subsystems; reactions are grouped by the subsystem or pathway that their identifiers have in BiGG, VMH, KEGG or MetaCyc, so a group may be only a fragment of its pathway.

reaction | equation | compartment | EC | gene rule | PMID
Glycerol-3-phosphate dehydrogenase (FAD) | Flavin adenine dinucleotide oxidized + Glycerol 3-phosphate -> Dihydroxyacetone phosphate + Flavin adenine dinucleotide reduced | cytosol | 1.1.99.5 | WP_068835595.1 | -
Gamma-hydroxybutyrate dehydrogenase (NADPH) | H+ + Nicotinamide adenine dinucleotide phosphate - reduced + Succinic semialdehyde <-> Gamma-hydroxybutyrate + Nicotinamide adenine dinucleotide phosphate | cytosol | 1.1.1.-, 1.1.1. | - | -
Inositol 2-dehydrogenase | Myo-Inositol + Nicotinamide adenine dinucleotide -> H+ + Nicotinamide adenine dinucleotide - reduced + 2-Inosose | cytosol | 1.1.1.18 | WP_068833812.1 or WP_068834148.1 | -
3-oxoacid CoA-transferase (Succinyl-CoA: acetoacetate) | Acetoacetate + Succinyl-CoA -> Acetoacetyl-CoA + Succinate | cytosol | 2.8.3.5 | WP_068832005.1 or WP_068832006.1 or (WP_068832005.1 and WP_068832006.1) | -

Genes: WP_068835595.1, WP_068833812.1, WP_068834148.1, WP_068832005.1, WP_068832006.1

Subsystem: Central Metabolism